# Protein homeostasis > ubiquitin-proteasome system > 26S proteasome > 20S core particle > beta-type components > component beta type-6

Organism: Digitaria exilis
Source: MapMan bin assignment (PLAZA 5.0)

Genes assigned to this bin (6):
Dexi2A01G0022550, Dexi2B01G0021070, Dexi6A01G0019210, Dexi6B01G0018090, Dexi6B01G0018230, DexiUA01G0017400

Identifier: 19.2.5.1.2.6
Parent bin: Protein homeostasis > ubiquitin-proteasome system > 26S proteasome > 20S core particle > beta-type components
